Organism: Rattus norvegicus
Category: Protein Pathway / Immunological; Gene Regulatory; Cytokine Signaling; Cellular Response
Propagated by homology from PW067987

Description
The T-cell receptor signalling pathway is an intracellular pathway that depicts how T-cells are activated as part of the cell-mediated immune response. T-cells are a type of lymphocyte produced by the thymus gland (T stands for thymus) that have a unique protein on their surface called the T-cell receptor. The T-cell receptor (TCR) is responsible for recognizing fragments of antigen as peptides bound to major histocompatibility complex (MHC) molecules (PMID: 6336315). T-cells are activated when they encounter another immune cell such as a dendritic cell or a B-cell that has digested a protein antigen and displayed the resulting peptide antigen fragments on their surface MHC molecules. These antigen-bound dendritic or B-cells are called antigen-presenting cells or APCs. The MHC-antigen complex from these APCs binds to the TCR of a given T-cell and then, through a series of signalling events (depicted in this pathway), the T-cell begins to secrete cytokines (PMID: 19132916). Some cytokines help the T-cell mature while other cytokines spur the growth of even more T-cells. The MHC-antigen-TCR binding event activates several signalling pathways such as the PI3K pathway that generates inositol triphosphate (IP3) at the plasma membrane. This leads to the recruitment of signalling molecules like PDK1 (pyruvate dehydrogenase kinase 1), PLC-gamma-1 (phospholipase C-gamma), diacylglycerol (DAG) and others that are essential for the activation of PKC-theta (protein kinase C-theta), and eventually the production of interleukin-2 (IL-2) as well as other cytokines (PMID: 19132916). As shown in this pathway the antigen is first presented to the T-cell receptor (consisting of an alpha and beta subunit) and the CD3 glycoprotein complex (PMID: 19132916). An early event in TCR activation is the phosphorylation of certain tyrosine containing motifs on the cytosolic side of the TCR/CD3 complex by a protein known as lymphocyte protein tyrosine kinase or Lck. After this phosphorylation event, a protein called the zeta-chain associated protein kinase (Zap-70) is recruited to the phosphorylated TCR/CD3 complex where it becomes activated (PMID: 7539035). This promotes the recruitment and phosphorylation of other proteins. For instance, the phosphorylation of SLP-76 by Zap-70 promotes the recruitment of a protein known as Vav (a guanine nucleotide exchange factor), as well as the adaptor proteins NCK and GADS, and an inducible T cell kinase known as Itk. Phosphorylation of PLC-gamma-1 by Itk results in the hydrolysis of phosphatidylinositol 4,5-bisphosphate (PIP2) to produce the secondary messengers known as diacylglycerol (DAG) and inositol trisphosphate (IP3). DAG activates PKC-theta and the MAPK/Erk pathways, both promoting transcription factor NF-kappa-B activation. IP3 triggers the release of calcium from the endoplasmic reticulum, which promotes entry of extracellular Ca2+ into the T-cells where it is bound by calmodulin. Calcium-bound calmodulin (Ca2+/CaM) activates the phosphatase known as calcineurin (PMID: 22100452), which promotes IL-2 gene transcription through the transcription factor NFAT (Nuclear factor of activated T-cells) (PMID: 3260404).

Proteins
Tyrosine-protein phosphatase non-receptor type 7 (Ptpn7, P49445); Protein kinase C beta type (Prkcb, P68403); Proto-oncogene vav (Vav1, P54100); Linker for activation of T-cells family member 1 (Lat, O70601); Protein kinase C alpha type (Prkca, P05696); Dual specificity mitogen-activated protein kinase kinase 7 (Map2k7, Q4KSH7); Mitogen-activated protein kinase 8 (Mapk8, P49185); RAS guanyl-releasing protein 1 (Rasgrp1, O88469); Proto-oncogene tyrosine-protein kinase LCK (Lck, B1H265); Tyrosine-protein kinase Fyn (Fyn, Q62844); Transcription factor AP-1 (Jun, P17325); Tyrosine-protein kinase SYK (Syk, Q64725); 1-phosphatidylinositol 4,5-bisphosphate phosphodiesterase gamma-1 (Plcg1, P10686); Serine/threonine-protein phosphatase 2B catalytic subunit beta isoform (Ppp3cb, Q6LDJ7); RAF proto-oncogene serine/threonine-protein kinase (Raf1, P11345); Proto-oncogene c-Fos (Fos, Q4FDN1); RELA (Rela, Q7TQN4); ETS domain-containing protein Elk-1 (Elk1, A4GTP4); SHC-transforming protein 1 (Shc1, Q5M824); GTPase HRas (Hras, Q5RJJ8); Phosphatidylinositol 3-kinase regulatory subunit alpha (Pik3r1, Q63790); Mitogen-activated protein kinase kinase kinase 1 (Map3k1, Q62925); Nuclear factor of activated T-cells 5 (Nfat5, D3ZGB1); Ras-related C3 botulinum toxin substrate 1 (Rac1, Q6RUV5); Polyubiquitin-C (Ubc, Q3ZBA1); Calmodulin-3 (Calm3, P0DP31); Growth factor receptor-bound protein 2 (Grb2, Q5BKA7); Serine/threonine-protein phosphatase 2B catalytic subunit alpha isoform (Ppp3ca, Q9Z1I5); T-cell surface glycoprotein CD3 gamma chain (Cd3g, Q64159); Ig lambda-2 chain C region (P20767); Uncharacterized protein (M0R3Q2); NF-kappa-B inhibitor alpha (Nfkbia, B2RYS5); Ras-specific guanine nucleotide-releasing factor 1 (Rasgrf1, P28818); Mitogen-activated protein kinase 3 (Mapk3, Q9JJ13); Dual specificity mitogen-activated protein kinase kinase 1 (Map2k1, Q5EBD5); Nuclear factor NF-kappa-B p105 subunit (Nfkb1, Q63369); Phosphatidylinositol 4,5-bisphosphate 3-kinase catalytic subunit alpha isoform; CD3 antigen, zeta polypeptide, isoform CRA_b (Cd247, Q4V7G0); CD3 antigen, epsilon polypeptide (Predicted) (Cd3e, D4A5M2); T-cell surface glycoprotein CD3 delta chain (Cd3d, P19377)

Metabolites
Antigen; Calcium; Cyclosporin A; Diacylglycerol; Inositol 1,4,5-trisphosphate; Phosphate; Phosphatidylinositol 4,5-bisphosphate; Tacrolimus; Water

Reactions and transport
1. 1-phosphatidylinositol 4,5-bisphosphate phosphodiesterase gamma-1 (Plcg1) + Water => Phosphatidylinositol 4,5-bisphosphate; in Cytoplasm
2. Phosphatidylinositol 4,5-bisphosphate => Inositol 1,4,5-trisphosphate; in Cytoplasm
3. Phosphatidylinositol 4,5-bisphosphate => Diacylglycerol; in Cytoplasm
4. Nuclear factor of activated T-cells (Rattus norvegicus)_Phosphate (Nfat5) => Nuclear factor of activated T-cells 5 (Nfat5) + Phosphate; in Cytoplasm
5. NFKB1,NFKBIA,RELA,Ub Complex with Phosphate (Rela, Ubc, Nfkbia, Nfkb1) => NF-kappa-B inhibitor alpha (Nfkbia) + NFKB1,RELA complex (Rela, Nfkb1); in Cytoplasm

Regulation
Linker for activation of T-cells family member 1 (Lat) with Phosphate activates (+) Growth factor receptor-bound protein 2 (Grb2)
Linker for activation of T-cells family member 1 (Lat) with Phosphate activates (+) Son of sevenless homolog 1
Son of sevenless homolog 1 activates (+) RAS guanyl-releasing protein 1 (Rasgrp1)
RAS guanyl-releasing protein 1 (Rasgrp1) activates (+) GTPase HRas (Hras)
Tyrosine-protein kinase Fyn (Fyn) without Mg activates (+) Proto-oncogene vav (Vav1)
Tyrosine-protein kinase ZAP-70 activates (+) Linker for activation of T-cells family member 1 (Lat) with Phosphate
Linker for activation of T-cells family member 1 (Lat) with Phosphate activates (+) SHC-transforming protein 1 (Shc1)
GTPase HRas (Hras) activates (+) RAF proto-oncogene serine/threonine-protein kinase (Raf1) without zinc
RAF proto-oncogene serine/threonine-protein kinase (Raf1) without zinc activates (+) Active Dual specificity mitogen-activated protein kinase kinase 1 (Map2k1)
Active Dual specificity mitogen-activated protein kinase kinase 1 (Map2k1) activates (+) Mitogen-activated protein kinase 3 (Mapk3) with Phosphate
[T cell receptor:T-cell surface glycoprotein CD3] activates (+) Tyrosine-protein kinase Lck
Antigen activates (+) [T cell receptor:T-cell surface glycoprotein CD3]
[T cell receptor:T-cell surface glycoprotein CD3] activates (+) Tyrosine-protein kinase ZAP-70
[T cell receptor:T-cell surface glycoprotein CD3] activates (+) Tyrosine-protein kinase Fyn (Fyn) without Mg
Tyrosine-protein kinase ZAP-70 activates (+) Proto-oncogene vav (Vav1)
Linker for activation of T-cells family member 1 (Lat) with Phosphate activates (+) 1-phosphatidylinositol 4,5-bisphosphate phosphodiesterase gamma-1 (Plcg1) without zinc
Tacrolimus inhibits (-) protein phosphatase 3 (Ppp3cb, Ppp3ca)
Cyclosporin A  inhibits (-) protein phosphatase 3 (Ppp3cb, Ppp3ca)
protein phosphatase 3 (Ppp3cb, Ppp3ca) activates (+) [Nuclear factor of activated T-cells:Phosphate]
Diacylglycerol activates (+) [Protein kinase C complex:Calcium]
[Protein kinase C complex:Calcium] activates (+) NFKB1,NFKBIA,RELA,Ub Complex with Phosphate (Rela, Ubc, Nfkbia, Nfkb1)
Calcium activates (+) Calmodulin(123)
Calmodulin(123) activates (+) protein phosphatase 3 (Ppp3cb, Ppp3ca)
Activated Ras-related C3 botulinum toxin substrate 1 (Rac1) activates (+) Mitogen-activated protein kinase kinase kinase 1 (Map3k1) without Magnesium
Mitogen-activated protein kinase kinase kinase 1 (Map3k1) without Magnesium activates (+) Dual specificity mitogen-activated protein kinase kinase 4 and Phosphate
Dual specificity mitogen-activated protein kinase kinase 4 and Phosphate activates (+) Mitogen-activated protein kinase 8 (Mapk8) with Phosphate
Mitogen-activated protein kinase 8 (Mapk8) with Phosphate activates (+) Transcription factor AP-1 (Jun)
Tyrosine-protein phosphatase non-receptor type 7 (Ptpn7) inhibits (-) Mitogen-activated protein kinase 3 (Mapk3) with Phosphate
GTPase HRas (Hras) activates (+) phosphoinositide (PIK) Complex (Pik3r1)
phosphoinositide (PIK) Complex (Pik3r1) activates (+) Proto-oncogene vav (Vav1)
Proto-oncogene vav (Vav1) activates (+) Activated Ras-related C3 botulinum toxin substrate 1 (Rac1)
Mitogen-activated protein kinase 3 (Mapk3) with Phosphate activates (+) Proto-oncogene c-Fos (Fos)
Mitogen-activated protein kinase 3 (Mapk3) with Phosphate activates (+) ETS domain-containing protein Elk-1 (Elk1)

References
PMID 2840660, PMID 8392838, PMID 7518429, PMID 8018730, PMID 15489334, PMID 8031840

Pathway: T Cell Receptor Signaling Pathway (SMP0120959, PW122222)